Pathway: Protein export - Clostridium thermosuccinogenes
KEGG pathway cthd03060
Organism: Clostridium thermosuccinogenes (Prokaryotes > Bacteria > Clostridia > Clostridium)
The steps and any description are KEGG's general ones. This genome's genes are matched to them by orthology.
Class: Genetic Information Processing > Folding, sorting and degradation

Genes:
* CDO33_17720: preprotein translocase subunit SecY [K03076]
* secE (CDO33_15590): preprotein translocase subunit SecE [K03073]
* secG (CDO33_15065): preprotein translocase subunit SecG [K03075]
* secD (CDO33_07465): protein translocase subunit SecD [K03072]
* secF (CDO33_07470): protein translocase subunit SecF [K03074]
* yajC (CDO33_07435): preprotein translocase subunit YajC [K03210]
* CDO33_19805: preprotein translocase YidC [K03217]
* CDO33_16360: preprotein translocase subunit SecA [K03070; EC 7.4.2.8]
* CDO33_08495: signal recognition particle protein [K03106; EC 3.6.5.4]
* ffs (CDO33_19150): signal recognition particle sRNA large type [K01983]
* CDO33_08485: signal recognition particle-docking protein FtsY [K03110]
* lepB (CDO33_05380): signal peptidase I [K03100; EC 3.4.21.89]
* lepB (CDO33_08525): signal peptidase I [K03100; EC 3.4.21.89]
* lspA (CDO33_07605): signal peptidase II [K03101; EC 3.4.23.36]
* CDO33_10280: hypothetical protein [K03101; EC 3.4.23.36]
* CDO33_03305: signal peptidase I [K13280; EC 3.4.21.89]
